4 hydroxyphenylacetate catabolism in Clostridium saccharolyticum An168
Subsystem of EMBL GEMs Clostridium saccharolyticum An168, a genome-scale metabolic model of Clostridium saccharolyticum An168. It holds 5 reactions.
The model file names no subsystems; reactions are grouped by the subsystem or pathway that their identifiers have in BiGG, VMH, KEGG or MetaCyc, so a group may be only a fragment of its pathway.

reaction | equation | compartment | EC | gene rule | PMID
4 hydroxyphenylacetate 3 monooxygenase FADH2 | FADH2 + O2 + 4-Hydroxyphenylacetate => FAD + H2O + 3-4-Dihydroxyphenylacetate | cytosol | 1.14.14.9 | - | -
3 4 dihydroxyphenylacetate 2 3 dioxygenase | O2 + 3-4-Dihydroxyphenylacetate => H+ + 2-Hydroxy-5-carboxymethylmuconate-Semialdehyde | cytosol | 1.13.11.15 | - | -
4 carboxy 2 hydroxymuconate 6 semialdehyde dehydrogenase | H2O + NAD+ + 2-Hydroxy-5-carboxymethylmuconate-Semialdehyde => 2 H+ + NADH + 5-Carboxymethyl-2-hydroxymuconate | cytosol | 1.2.1.60 | - | -
5 carboxymethyl 2 hydroxymuconate delta isomerase | 5-Carboxymethyl-2-hydroxymuconate => 5-Carboxy-2-oxohept-3-enedioate | cytosol | 5.3.3.10 | - | -
5 carboxy 2 oxohept 3 enedioate decarboxylation | H+ + 5-Carboxy-2-oxohept-3-enedioate => CO2 + 2-Hydroxyhepta-2-4-dienedioate | cytosol | - | - | -